# Pentose phosphate pathway - Anaerotruncus colihominis
KEGG pathway acol00030
Organism: Anaerotruncus colihominis (Prokaryotes > Bacteria > Clostridia > Anaerotruncus)
The steps and any description are KEGG's general ones. This genome's genes are matched to them by orthology.
Class: Metabolism > Carbohydrate metabolism

## Formaldehyde assimilation, ribulose monophosphate pathway (module M00345, complete in this genome)
(1) D-Ribulose 5-phosphate + Formaldehyde <=> D-arabino-Hex-3-ulose 6-phosphate (R05338, EC 4.1.2.43). Catalysed by 3-hexulose-6-phosphate synthase: K5I23_04770.
(2) D-arabino-Hex-3-ulose 6-phosphate <=> D-Fructose 6-phosphate (R05339, EC 5.3.1.27). Catalysed by 6-phospho-3-hexuloisomerase: hxlB (K5I23_04775), K5I23_04785.
(3) D-Fructose 6-phosphate => D-Fructose 1,6-bisphosphate. ATP + D-Fructose 6-phosphate <=> ADP + D-Fructose 1,6-bisphosphate (R00756, EC 2.7.1.11). Catalysed by 6-phosphofructokinase 1: pfkA (K5I23_16500); ATP-dependent phosphofructokinase / diphosphate-dependent phosphofructokinase: K5I23_01515.
(4) D-Fructose 1,6-bisphosphate <=> D-Glyceraldehyde 3-phosphate. D-Fructose 1,6-bisphosphate <=> Glycerone phosphate + D-Glyceraldehyde 3-phosphate (R01068, EC 4.1.2.13). Catalysed by fructose-bisphosphate aldolase, class II: fba (K5I23_01195).

## Pentose phosphate pathway (Pentose phosphate cycle) (module M00004, partly present)
(1) beta-D-Glucose 6-phosphate => D-Glucono-1,5-lactone 6-phosphate. Reaction R02736 or R10907. No gene is listed for this step.
(2) D-Glucono-1,5-lactone 6-phosphate => 6-Phospho-D-gluconate. Reaction R02035. No gene is listed for this step.
(3) 6-Phospho-D-gluconate => D-Ribulose 5-phosphate. Reaction R01528 or R10221. No gene is listed for this step.
(4) D-Ribulose 5-phosphate <=> D-Xylulose 5-phosphate (R01529, EC 5.1.3.1). Catalysed by ribulose-phosphate 3-epimerase: rpe (K5I23_03325), K5I23_04780.
(5) From the product of step 3: D-Ribulose 5-phosphate <=> D-Ribose 5-phosphate. D-Ribose 5-phosphate <=> D-Ribulose 5-phosphate (R01056, EC 5.3.1.6). Catalysed by ribose 5-phosphate isomerase B: K5I23_08725, rpiB (K5I23_08975).
(6) D-Ribose 5-phosphate + D-Xylulose 5-phosphate <=> Sedoheptulose 7-phosphate + D-Glyceraldehyde 3-phosphate. Sedoheptulose 7-phosphate + D-Glyceraldehyde 3-phosphate <=> D-Ribose 5-phosphate + D-Xylulose 5-phosphate (R01641, EC 2.2.1.1). Catalysed by transketolase: K5I23_12530, K5I23_12535, K5I23_01085, K5I23_01090, K5I23_04435, K5I23_04440, K5I23_05410, K5I23_05415.
(7) Sedoheptulose 7-phosphate + D-Glyceraldehyde 3-phosphate <=> D-Erythrose 4-phosphate + D-Fructose 6-phosphate. Reaction R08575. No gene is listed for this step.
(8) D-Erythrose 4-phosphate + D-Xylulose 5-phosphate <=> D-Fructose 6-phosphate + D-Glyceraldehyde 3-phosphate. D-Fructose 6-phosphate + D-Glyceraldehyde 3-phosphate <=> D-Erythrose 4-phosphate + D-Xylulose 5-phosphate (R01067, EC 2.2.1.1). Catalysed by transketolase: K5I23_12530, K5I23_12535, K5I23_01085, K5I23_01090, K5I23_04435, K5I23_04440, K5I23_05410, K5I23_05415.
(9) D-Fructose 6-phosphate <=> alpha-D-Glucose 6-phosphate. alpha-D-Glucose 6-phosphate <=> D-Fructose 6-phosphate (R13199, EC 5.3.1.9). Catalysed by glucose-6-phosphate isomerase: K5I23_09185.
(10) alpha-D-Glucose 6-phosphate <=> beta-D-Glucose 6-phosphate (R02739, EC 5.3.1.9). Catalysed by glucose-6-phosphate isomerase: K5I23_09185.

## Further reactions
  2-Dehydro-3-deoxy-6-phospho-D-gluconate <=> D-Glyceraldehyde 3-phosphate + Pyruvate (R05605, EC 4.1.2.14). Catalysed by 2-dehydro-3-deoxyphosphogluconate aldolase / (4S)-4-hydroxy-2-oxoglutarate aldolase: K5I23_14510, eda (K5I23_06300); 2-dehydro-3-deoxy-phosphogluconate aldolase: K5I23_02770.
  D-Ribose 5-phosphate <=> 5-Phospho-alpha-D-ribose 1-diphosphate. ATP + D-Ribose 5-phosphate <=> AMP + 5-Phospho-alpha-D-ribose 1-diphosphate (R01049, EC 2.7.6.1). Catalysed by ribose-phosphate pyrophosphokinase: K5I23_09015, K5I23_16700.
  2-Dehydro-3-deoxy-D-gluconate => 2-Dehydro-3-deoxy-6-phospho-D-gluconate. ATP + 2-Dehydro-3-deoxy-D-gluconate <=> ADP + 2-Dehydro-3-deoxy-6-phospho-D-gluconate (R01541, EC 2.7.1.45). Catalysed by 2-dehydro-3-deoxygluconokinase: K5I23_11430, K5I23_06305.
  D-Fructose 6-phosphate <=> D-Fructose 1,6-bisphosphate. Diphosphate + D-Fructose 6-phosphate <=> Orthophosphate + D-Fructose 1,6-bisphosphate (R00764, EC 2.7.1.90). Catalysed by ATP-dependent phosphofructokinase / diphosphate-dependent phosphofructokinase: K5I23_01515.
  D-Fructose 1,6-bisphosphate => D-Fructose 6-phosphate. D-Fructose 1,6-bisphosphate + H2O <=> D-Fructose 6-phosphate + Orthophosphate (R00762, EC 3.1.3.11). Catalysed by fructose-1,6-bisphosphatase III: K5I23_06485.
  alpha-D-Glucose 6-phosphate <=> beta-D-Fructose 6-phosphate (R02740, EC 5.3.1.9). Catalysed by glucose-6-phosphate isomerase: K5I23_09185.
  D-Ribose <=> D-Ribose 5-phosphate. ATP + D-Ribose <=> ADP + D-Ribose 5-phosphate (R01051, EC 2.7.1.15). Catalysed by ribokinase: K5I23_13020, K5I23_14810, K5I23_15290, K5I23_00700.
  alpha-D-Ribose 1-phosphate <=> D-Ribose 5-phosphate (R01057, EC 5.4.2.2, 5.4.2.7). Catalysed by phosphoglucomutase: K5I23_16685; phosphopentomutase: K5I23_06470.
  2-Deoxy-D-ribose 1-phosphate <=> 2-Deoxy-D-ribose 5-phosphate (R02749, EC 5.4.2.7). Catalysed by phosphopentomutase: K5I23_06470.
  2-Deoxy-D-ribose 5-phosphate <=> D-Glyceraldehyde 3-phosphate. 2-Deoxy-D-ribose 5-phosphate <=> D-Glyceraldehyde 3-phosphate + Acetaldehyde (R01066, EC 4.1.2.4). Catalysed by deoxyribose-phosphate aldolase: K5I23_10250, deoC (K5I23_03690), deoC (K5I23_05400).
  Deoxyribose <=> 2-Deoxy-D-ribose 5-phosphate. 2-Deoxy-D-ribose 5-phosphate + ADP <=> Deoxyribose + ATP (R02750, EC 2.7.1.15). Catalysed by ribokinase: K5I23_13020, K5I23_14810, K5I23_15290, K5I23_00700.
  D-Ribose 1,5-bisphosphate <=> D-Ribulose 1,5-bisphosphate (R10555, EC 5.3.1.29). Catalysed by ribose 1,5-bisphosphate isomerase: K5I23_08745, K5I23_13025.

## Modules complete in this genome
  Formaldehyde assimilation, ribulose monophosphate pathway (M00345)
  PRPP biosynthesis, ribose-5P => PRPP (M00005)
